Molybdopterin biosynthesis in Halorubrum distributum JCM 9100

Class: Cofactor biosynthesis. Proteins placed by automatic annotation (unreviewed entries).

Member: GTP 3',8-cyclase (EC 4.1.99.22). Genes: moaA (C465_14265, M0ECC4)
  GTP + AH2 + S-adenosyl-L-methionine = (8S)-3',8-cyclo-7,8-dihydroguanosine 5'-triphosphate + 5'-deoxyadenosine + L-methionine + A + H(+) [RHEA:49576]
Member: cyclic pyranopterin monophosphate synthase (EC 4.6.1.17). Genes: moaC (C465_03270, M0EUV6)
  (8S)-3',8-cyclo-7,8-dihydroguanosine 5'-triphosphate = cyclic pyranopterin phosphate + diphosphate [RHEA:49580]
Other members. Genes: C465_04499 (M0ETT5), C465_04494 (M0EU26)
